S-adenosylmethioninamine biosynthesis in Aspergillus transmontanensis

Class: Amine and polyamine biosynthesis. Proteins placed by automatic annotation (unreviewed entries).

Other members. Genes: BDV41DRAFT_568585 (A0A5N6VHS7)
